Folate Metabolism in Rhodohalobacter halophilus JZ3C29
Subsystem of EMBL GEMs Rhodohalobacter halophilus JZ3C29, a genome-scale metabolic model of Rhodohalobacter halophilus JZ3C29. It holds 12 reactions and 11 genes.
The model file names no subsystems; reactions are grouped by the subsystem or pathway that their identifiers have in BiGG, VMH, KEGG or MetaCyc, so a group may be only a fragment of its pathway.

- 2-Amino-4-hydroxy-6-(erythro-1,2,3-trihydroxypropyl)dihydropteridine triphosphate + 3 H2O → Dihydroneopterin + 2 H+ + 3 Phosphate in the cytosol. Alkaline phosphatase  Dihydroneopterin (EC 3.1.3.1), encoded by WP_083750311.1.
- NADPH + Folate → 7,8-Dihydrofolate + NADP+ in the cytosol. Folate reductase (EC 1.5.1.3), encoded by WP_069130995.1.
- ATP + Formate + 5,6,7,8-Tetrahydrofolate → 10-Formyltetrahydrofolate + ADP + Phosphate in the cytosol. Formate-tetrahydrofolate ligase (EC 6.3.4.3), encoded by WP_069131281.1 or WP_069133517.1.
- H2O + 5,10-Methenyltetrahydrofolate ⇌ 10-Formyltetrahydrofolate + H+ in the cytosol. Methenyltetrahydrofolate cyclohydrolase (EC 3.5.4.9), encoded by WP_069131281.1 or WP_069133517.1.
- Glycolaldehyde + H2O + NAD+ → Glycolate + 2 H+ + NADH in the cytosol. Glycolaldehyde dehydrogenase (EC 1.2.1.21), encoded by WP_069132179.1 or WP_083750166.1.
- ATP + 2 Amino 4 hydroxy 6 hydroxymethyl 7 8 dihydropteridine → AMP + H+ + 2 Amino 4 hydroxy 6 hydroxymethyl 7 8 dihydropteridine diphosphate in the cytosol. 2-amino-4-hydroxy-6-hydroxymethyldihydropteridine diphosphokinase, encoded by WP_069130401.1.
- 4-Aminobenzoate + 2 Amino 4 hydroxy 6 hydroxymethyl 7 8 dihydropteridine diphosphate → Dihydropteroate + Diphosphate in the cytosol. Dihydropteroate synthase (EC 2.5.1.15), encoded by WP_069130401.1 or WP_069132396.1.
- 5,10-Methylenetetrahydrofolate + NADP+ ⇌ 5,10-Methenyltetrahydrofolate + NADPH in the cytosol. Methylenetetrahydrofolate dehydrogenase (NADP) (EC 1.5.1.5), encoded by WP_069131281.1.
- H2O + 5,10-Methenyltetrahydrofolate → 5-Formyltetrahydrofolate + H+ in the cytosol. Tetrahydrofolate aminomethyltransferase (EC 2.1.2.10), encoded by WP_069133043.1.
- 5-Formyltetrahydrofolate + ATP → ADP + 5,10-Methenyltetrahydrofolate + Phosphate in the cytosol. 5 formethyltetrahydrofolate cyclo ligase (EC 6.3.3.2), encoded by WP_069131402.1.
- 5,10-Methylenetetrahydrofolate + NAD+ → 5,10-Methenyltetrahydrofolate + NADH in the cytosol. Methylenetetrahydrofolate dehydrogenase  NAD (EC 1.5.1.15), encoded by WP_069131281.1.
- 2 H+ + 5,10-Methylenetetrahydrofolate + NADPH → 5-Methyltetrahydrofolate + NADP+ in the cytosol. 5 10 methylenetetrahydrofolatereductase  NADPH (EC 1.5.1.20), encoded by WP_069130827.1.

Genes: WP_083750311.1, WP_069130401.1, WP_069132396.1, WP_069130995.1, WP_069131402.1, WP_069131281.1, WP_069133517.1, WP_069132179.1, WP_083750166.1, WP_069130827.1, WP_069133043.1